Pathway: Porphyrin metabolism - Halopseudomonas pelagia
KEGG pathway hpeg00860
Organism: Halopseudomonas pelagia (Prokaryotes > Bacteria > other Gammaproteobacteria > Halopseudomonas)
Projected from a reference pathway through KEGG orthologs, so not all of it need apply to this organism.
Class: Metabolism > Metabolism of cofactors and vitamins

Porphyrins are a group of chemical compounds with the backbone ring structure consisting of four linked pyrrole units. Metal complexes of porphyrins, as well as those of corrinoids with the one-carbon shorter ring structure, play important biological roles. They include iron-containing heme, magnesium-containing chlorophyll, nickel-containing coenzyme F430 and cobalt-containing cobamide (such as vitamin B12 coenzyme) as shown in this map.

## Heme biosynthesis, plants and bacteria, glutamate => heme (module M00121, complete in this genome)
(1) L-Glutamate => L-Glutamyl-tRNA(Glu). tRNA(Glu) + L-Glutamate + ATP <=> L-Glutamyl-tRNA(Glu) + Diphosphate + AMP (R05578, EC 6.1.1.17). Catalysed by glutamyl-tRNA synthetase: EAO82_10665.
(2) L-Glutamyl-tRNA(Glu) => (S)-4-Amino-5-oxopentanoate. L-Glutamyl-tRNA(Glu) + NADPH + H+ <=> (S)-4-Amino-5-oxopentanoate + tRNA(Glu) + NADP+ (R04109, EC 1.2.1.70). Catalysed by glutamyl-tRNA reductase: EAO82_05110.
(3) (S)-4-Amino-5-oxopentanoate => 5-Aminolevulinate. 5-Aminolevulinate <=> (S)-4-Amino-5-oxopentanoate (R02272, EC 5.4.3.8). Catalysed by glutamate-1-semialdehyde 2,1-aminomutase: hemL (EAO82_17100).
(4) 5-Aminolevulinate => Porphobilinogen. 2 5-Aminolevulinate <=> Porphobilinogen + 2 H2O (R00036, EC 4.2.1.24). Catalysed by porphobilinogen synthase: hemB (EAO82_20720).
(5) Porphobilinogen => Hydroxymethylbilane. 4 Porphobilinogen + H2O <=> Hydroxymethylbilane + 4 Ammonia (R00084, EC 2.5.1.61). Catalysed by hydroxymethylbilane synthase: EAO82_20770.
(6) Hydroxymethylbilane => Uroporphyrinogen III. Hydroxymethylbilane <=> Uroporphyrinogen III + H2O (R03165, EC 4.2.1.75). Catalysed by uroporphyrinogen-III synthase: EAO82_17860, EAO82_20765.
(7) Uroporphyrinogen III => Coproporphyrinogen III. Uroporphyrinogen III <=> Coproporphyrinogen III + 4 CO2 (R03197, EC 4.1.1.37). Catalysed by uroporphyrinogen decarboxylase: EAO82_20120.
(8) Coproporphyrinogen III => Protoporphyrinogen IX. Coproporphyrinogen III + Oxygen <=> Protoporphyrinogen IX + 2 CO2 + 2 H2O (R03220, EC 1.3.3.3). Catalysed by coproporphyrinogen III oxidase: EAO82_01925. Alternatively: Coproporphyrinogen III + 2 S-Adenosyl-L-methionine <=> Protoporphyrinogen IX + 2 CO2 + 2 L-Methionine + 2 5'-Deoxyadenosine (R06895, EC 1.3.98.3). Catalysed by oxygen-independent coproporphyrinogen III oxidase: hemN (EAO82_16250).
(9) Protoporphyrinogen IX => Protoporphyrin. Protoporphyrinogen IX + 3 Acceptor <=> Protoporphyrin + 3 Reduced acceptor (R12605, EC 1.3.99.-). Catalysed by protoporphyrinogen IX oxidase: EAO82_06010, hemJ (EAO82_03970).
(10) Protoporphyrin => Heme. Protoporphyrin + Fe2+ <=> Heme + 2 H+ (R00310, EC 4.98.1.1). Catalysed by protoporphyrin/coproporphyrin ferrochelatase: EAO82_05195.

## Cobalamin biosynthesis, cobyrinate a,c-diamide => cobalamin (module M00122, complete in this genome)
(1) Cob(II)yrinate a,c diamide => Adenosyl cobyrinate a,c diamide. 2 ATP + 2 Cob(II)yrinate a,c diamide + [Reduced NADPH---hemoprotein reductase] <=> 2 Triphosphate + 2 Adenosyl cobyrinate a,c diamide + [Oxidized NADPH---hemoprotein reductase] (R12184, EC 2.5.1.17). Catalysed by cob(I)alamin adenosyltransferase: EAO82_06785; cob(I)alamin adenosyltransferase: cobO (EAO82_14975).
(2) Adenosyl cobyrinate a,c diamide => Adenosyl cobyrinate hexaamide. Adenosyl cobyrinate a,c diamide + 4 L-Glutamine + 4 ATP + 4 H2O <=> Adenosyl cobyrinate hexaamide + 4 L-Glutamate + 4 Orthophosphate + 4 ADP (R05225, EC 6.3.5.10). Catalysed by adenosylcobyric acid synthase: EAO82_14945.
(3) Adenosyl cobyrinate hexaamide => Adenosyl cobinamide. ATP + Adenosyl cobyrinate hexaamide + (R)-1-Aminopropan-2-ol <=> ADP + Orthophosphate + Adenosyl cobinamide (R07302, EC 6.3.1.10). Catalysed by cobalamin biosynthesis protein CobC: EAO82_14950; adenosylcobinamide-phosphate synthase: EAO82_14955.
(4) Adenosyl cobinamide => Adenosyl cobinamide phosphate. Adenosyl cobinamide + ATP <=> Adenosyl cobinamide phosphate + ADP (R05221, EC 2.7.1.156). Catalysed by adenosylcobinamide kinase / adenosylcobinamide-phosphate guanylyltransferase: EAO82_14940. Alternatively: Adenosyl cobinamide + GTP <=> Adenosyl cobinamide phosphate + GDP (R06558, EC 2.7.1.156). Catalysed by adenosylcobinamide kinase / adenosylcobinamide-phosphate guanylyltransferase: EAO82_14940.
* Alternative to steps 3-4: Adenosyl cobyrinate hexaamide => Adenosyl cobinamide phosphate. Adenosyl cobyrinate hexaamide + D-1-Aminopropan-2-ol O-phosphate + ATP <=> Adenosyl cobinamide phosphate + ADP + Orthophosphate (R06529, EC 6.3.1.10). Catalysed by cobalamin biosynthesis protein CobC: EAO82_14950; adenosylcobinamide-phosphate synthase: EAO82_14955.
(5) Adenosyl cobinamide phosphate => Adenosine-GDP-cobinamide. Adenosyl cobinamide phosphate + GTP <=> Adenosine-GDP-cobinamide + Diphosphate (R05222, EC 2.7.7.62). Catalysed by adenosylcobinamide kinase / adenosylcobinamide-phosphate guanylyltransferase: EAO82_14940.
(6) New starting compound: Dimethylbenzimidazole => N1-(5-Phospho-alpha-D-ribosyl)-5,6-dimethylbenzimidazole. Nicotinate D-ribonucleotide + Dimethylbenzimidazole <=> Nicotinate + N1-(5-Phospho-alpha-D-ribosyl)-5,6-dimethylbenzimidazole + H+ (R04148, EC 2.4.2.21). Catalysed by nicotinate-nucleotide--dimethylbenzimidazole phosphoribosyltransferase: cobT (EAO82_14935).
(7) N1-(5-Phospho-alpha-D-ribosyl)-5,6-dimethylbenzimidazole => alpha-Ribazole. N1-(5-Phospho-alpha-D-ribosyl)-5,6-dimethylbenzimidazole + H2O <=> alpha-Ribazole + Orthophosphate (R04594, EC 3.1.3.73). Catalysed by alpha-ribazole phosphatase: EAO82_14930.
(8) Adenosine-GDP-cobinamide + alpha-Ribazole => Cobamide coenzyme. Cobamide coenzyme + GMP <=> Adenosine-GDP-cobinamide + alpha-Ribazole (R05223, EC 2.7.8.26). Catalysed by adenosylcobinamide-GDP ribazoletransferase: EAO82_14925.

## Siroheme biosynthesis, glutamyl-tRNA => siroheme (module M00846, complete in this genome)
(1) L-Glutamyl-tRNA(Glu) => (S)-4-Amino-5-oxopentanoate. Reaction R04109 (EAO82_05110), as in step 2 of module M00121.
(2) (S)-4-Amino-5-oxopentanoate => 5-Aminolevulinate. Reaction R02272 (hemL), as in step 3 of module M00121.
(3) 5-Aminolevulinate => Porphobilinogen. Reaction R00036 (hemB), as in step 4 of module M00121.
(4) Porphobilinogen => Hydroxymethylbilane. Reaction R00084 (EAO82_20770), as in step 5 of module M00121.
(5) Hydroxymethylbilane => Uroporphyrinogen III. Reaction R03165 (EAO82_17860, EAO82_20765), as in step 6 of module M00121.
(6) Uroporphyrinogen III => Precorrin 2. 2 S-Adenosyl-L-methionine + Uroporphyrinogen III <=> 2 S-Adenosyl-L-homocysteine + Precorrin 2 (R03194, EC 2.1.1.107). Catalysed by uroporphyrin-III C-methyltransferase / precorrin-2 dehydrogenase / sirohydrochlorin ferrochelatase: cobA (EAO82_13305); uroporphyrin-III C-methyltransferase: cobA (EAO82_10855); uroporphyrin-III C-methyltransferase: EAO82_20760.
(7) Precorrin 2 => Sirohydrochlorin. Precorrin 2 + NAD+ <=> Sirohydrochlorin + NADH + H+ (R03947, EC 1.3.1.76). Catalysed by uroporphyrin-III C-methyltransferase / precorrin-2 dehydrogenase / sirohydrochlorin ferrochelatase: cobA.
(8) Sirohydrochlorin => Siroheme. Siroheme + 2 H+ <=> Fe2+ + Sirohydrochlorin (R02864, EC 4.99.1.4). Catalysed by uroporphyrin-III C-methyltransferase / precorrin-2 dehydrogenase / sirohydrochlorin ferrochelatase: cobA.

## Further reactions
* Cobyrinate => Cob(II)yrinate a,c diamide. Cobyrinate + 2 L-Glutamine + 2 ATP + 2 H2O <=> Cob(II)yrinate a,c diamide + 2 L-Glutamate + 2 ADP + 2 Orthophosphate (R05815, EC 6.3.5.11). Catalysed by cobyrinic acid a,c-diamide synthase: EAO82_14970.
* Hydrogenobyrinate => Hydrogenobyrinate a,c diamide. Hydrogenobyrinate + 2 L-Glutamine + 2 ATP + 2 H2O <=> Hydrogenobyrinate a,c diamide + 2 Orthophosphate + 2 L-Glutamate + 2 ADP (R05224, EC 6.3.5.9). Catalysed by cobyrinic acid a,c-diamide synthase: EAO82_14970.
* Coproporphyrin III => Fe-coproporphyrin III. Fe-coproporphyrin III + 2 H+ <=> Coproporphyrin III + Fe2+ (R11329, EC 4.99.1.9). Catalysed by protoporphyrin/coproporphyrin ferrochelatase: EAO82_05195.
* Cob(I)yrinate a,c diamide => Adenosyl cobyrinate a,c diamide. Cob(I)yrinate a,c diamide + ATP <=> Adenosyl cobyrinate a,c diamide + Triphosphate (R05220, EC 2.5.1.17). Catalysed by cob(I)alamin adenosyltransferase: EAO82_06785; cob(I)alamin adenosyltransferase: cobO.
* Uroporphyrinogen I => Coproporphyrinogen I. Uroporphyrinogen I <=> Coproporphyrinogen I + 4 CO2 (R04972, EC 4.1.1.37). Catalysed by uroporphyrinogen decarboxylase: EAO82_20120.
* Fe2+ => Fe3+. Oxygen + 4 Fe2+ + 4 H+ <=> 4 Fe3+ + 2 H2O (R00078, EC 1.16.3.1). Catalysed by bacterioferritin: bfr (EAO82_11035), bfr (EAO82_11220).
* Heme => Heme O. Heme + H2O + trans,trans-Farnesyl diphosphate <=> Heme O + Diphosphate (R07411, EC 2.5.1.141). Catalysed by heme o synthase: EAO82_01080.
* Heme O => Heme A. Heme O + H2O + 2 Acceptor <=> Heme A + 2 Reduced acceptor (R07412, EC 1.17.99.9). Catalysed by heme a synthase: EAO82_01075.
* Cob(I)alamin => Cobamide coenzyme. ATP + Cob(I)alamin <=> Triphosphate + Cobamide coenzyme (R01492, EC 2.5.1.17). Catalysed by cob(I)alamin adenosyltransferase: EAO82_06785; cob(I)alamin adenosyltransferase: cobO.
* Cobinamide => Adenosyl cobinamide. ATP + Cobinamide <=> Triphosphate + Adenosyl cobinamide (R07268, EC 2.5.1.17). Catalysed by cob(I)alamin adenosyltransferase: EAO82_06785; cob(I)alamin adenosyltransferase: cobO.

## Modules complete in this genome
* Heme biosynthesis, plants and bacteria, glutamate => heme (M00121)
* Cobalamin biosynthesis, cobyrinate a,c-diamide => cobalamin (M00122)
* Siroheme biosynthesis, glutamyl-tRNA => siroheme (M00846)
